DNA replication in Moorena bouillonii PNG

Class: Genetic information processing. Proteins placed by automatic annotation (unreviewed entries).

Member: ribonucleoside-diphosphate reductase (EC 1.17.4.1). Genes: BJP37_24170 (A0A1U7N6S9), BJP37_24165 (A0A1U7N6T7)
  a 2'-deoxyribonucleoside 5'-diphosphate + [thioredoxin]-disulfide + H2O = a ribonucleoside 5'-diphosphate + [thioredoxin]-dithiol [RHEA:23252]
